Organism: Flavobacterium chilense. Proteins placed by automatic annotation (unreviewed entries).

Member: 6-carboxytetrahydropterin synthase (EC 4.1.2.50). Genes: SAMN05444484_102739 (A0A1M7DVD6), SAMN05444484_104258 (A0A1M7GKL9)
  7,8-dihydroneopterin 3'-triphosphate + H2O = 6-carboxy-5,6,7,8-tetrahydropterin + triphosphate + acetaldehyde + 2 H(+) [RHEA:27966]
Member: 7-carboxy-7-deazaguanine synthase (EC 4.3.99.3). Genes: queE (SAMN05444484_102882, A0A1M7E5Q7)
  6-carboxy-5,6,7,8-tetrahydropterin + H(+) = 7-carboxy-7-carbaguanine + NH4(+) [RHEA:27974]

Pathway: 7-cyano-7-deazaguanine biosynthesis (purine metabolism) in Flavobacterium chilense.
